Carbapenem biosynthesis - Natronorubrum aibiense
KEGG pathway nas00332
Organism: Natronorubrum aibiense (Prokaryotes > Archaea > Methanobacteriota > Natronorubrum)
The steps and any description are KEGG's general ones. This genome's genes are matched to them by orthology.
Class: Metabolism > Biosynthesis of other secondary metabolites

Reactions
* L-Glutamate => L-Glutamyl 5-phosphate. ATP + L-Glutamate <=> ADP + L-Glutamyl 5-phosphate (R00239, EC 2.7.2.11). Catalysed by glutamate 5-kinase: proB (GCU68_04340).
* L-Glutamyl 5-phosphate => L-Glutamate 5-semialdehyde. L-Glutamate 5-semialdehyde + Orthophosphate + NADP+ <=> L-Glutamyl 5-phosphate + NADPH + H+ (R03313, EC 1.2.1.41). Catalysed by glutamate-5-semialdehyde dehydrogenase: GCU68_04335.
